A KEGG organism pathway
Organism: Oceanobacillus kimchii (Prokaryotes > Bacteria > Bacilli > Oceanobacillus)
Derived from the reference map by orthology, which does not show that the pathway is active here.
Only part of this genome's gene assignments is listed here.

[Reactions]
Methylphosphonate => alpha-D-Ribose 1-methylphosphonate 5-triphosphate. ATP + Methylphosphonate <=> alpha-D-Ribose 1-methylphosphonate 5-triphosphate + Adenine (R10185, EC 2.7.8.37). Catalysed by alpha-D-ribose 1-methylphosphonate 5-triphosphate synthase subunit PhnL: phnL (ACN6MR_04595); alpha-D-ribose 1-methylphosphonate 5-triphosphate synthase subunit PhnH: phnH (ACN6MR_04570); alpha-D-ribose 1-methylphosphonate 5-triphosphate synthase subunit PhnG: phnG (ACN6MR_04565).
alpha-D-Ribose 1-methylphosphonate 5-triphosphate => alpha-D-Ribose 1-methylphosphonate 5-phosphate. alpha-D-Ribose 1-methylphosphonate 5-triphosphate + H2O <=> alpha-D-Ribose 1-methylphosphonate 5-phosphate + Diphosphate (R10186, EC 3.6.1.63). Catalysed by alpha-D-ribose 1-methylphosphonate 5-triphosphate diphosphatase: phnM (ACN6MR_04590).
alpha-D-Ribose 1,2-cyclic phosphate 5-phosphate => D-Ribose 2,5-bisphosphate. alpha-D-Ribose 1,2-cyclic phosphate 5-phosphate + H2O <=> D-Ribose 2,5-bisphosphate (R10972, EC 3.1.4.57). Catalysed by phosphoribosyl 1,2-cyclic phosphate 1,2-diphosphodiesterase: ACN6MR_04600.
D-Ribose 2,5-bisphosphate => D-Ribose 5-phosphate. D-Ribose 2,5-bisphosphate + H2O <=> D-Ribose 5-phosphate + Orthophosphate (R10973, EC 3.1.4.57). Catalysed by phosphoribosyl 1,2-cyclic phosphate 1,2-diphosphodiesterase: ACN6MR_04600.

Name of this pathway: Phosphonate and phosphinate metabolism - Oceanobacillus kimchii
KEGG pathway okm00440
Class: Metabolism > Metabolism of other amino acids
